# Cell cycle - yeast - Uncinocarpus reesii
KEGG pathway ure04111
Organism: Uncinocarpus reesii (Eukaryotes > Fungi > Ascomycetes > Eurotiomycetes)
Derived from the reference map by orthology, which does not show that the pathway is active here.
Class: Cellular Processes > Cell growth and death

Mitotic cell cycle progression is accomplished through a reproducible sequence of events, DNA replication (S phase) and mitosis (M phase) separated temporally by gaps (G1 and G2 phases). G1, S, and G2 phases are collectively known as interphase. In yeast Cdc28 is the catalytic subunit of the cyclin-dependent kinase (CDK). At G1 phase Cdc28 associates with G1-cyclins Cln1 to Cln3, while B-type cyclins Clb1 to Clb6 regulate Cdc28 during S, G2, and M phases. Cln3/Cdc28 activity is required for cells to pass through 'start', the commitment point in G1. When Cln3/Cdc28 accumulates more than a certain threshold, SBF (Swi4/Swi6) and MBF (Mbp1/Swi6) are activated, promoting transcription of Cln1, Cln2, and other genes required for S-phase progression. Cln1 and Cln2 interacting with Cdc28 promote activation of B-type cyclin associated CDK, which drives DNA replication and entry into mitosis. Specifically, Cdc28 association with Clb2 and Clb1 promotes entry into mitosis. Cells suffering from DNA damage, spindle misorientation, or spindle assembly defect do not undergo the metaphase-anaphase transition for chromosome segregation and fail to exit from mitosis. The spindle assembly checkpoint activates Mad2, which in turn prevents chromosome segregation by inhibiting degradation of the securin Pds1. Moreover, Pds1 is phosphorylated and stabilized in response to DNA damage in a Chk1-dependent manner. The spindle checkpoint is also involved in the Cdc14 release from the nucleolus. Cdc14 dephosphorylates Swi5, Sic1, and Cdh1, leading to inhibition of Cdc28 and degradation of cyclin required for mitotic exit.

Interactions and regulation (reference wiring, genes placed by orthology)
UREG_07696 [TTK] activates UREG_07228 [MAD1] by phosphorylation.
UREG_07228 [MAD1] dissociates from the complex of UREG_06115 [MAD2] + UREG_07105 [CDC20].
The complex of UREG_06115 [MAD2] + UREG_07105 [CDC20] activates the complex of UREG_06115 [MAD2] + UREG_07105 [CDC20].
The complex of UREG_06115 [MAD2] + UREG_07105 [CDC20] inhibits the complex of UREG_00544 [APC1] group (UREG_00544 [APC1], UREG_00991 [APC2], UREG_00794 [APC3], UREG_02843 [APC4], UREG_00460 [APC5], UREG_03951 [APC6], UREG_03964 [APC8], UREG_02850 [APC10]) + UREG_07105 [CDC20].
The complex of UREG_00544 [APC1] group + UREG_07105 [CDC20] inhibits UREG_07672 [CDH1] by ubiquitination.
UREG_00601 [HRAD1] binds UREG_01442 [HRAD17].
The complex of UREG_04186 [SKP1]/UREG_04145 [RBX1] + UREG_05403 [CDC4]/UREG_06316 [CDC4] inhibits UREG_07762 [CDC6] by ubiquitination.
UREG_07762 [CDC6] binds UREG_03390 [ORC1] group (UREG_03390 [ORC1], UREG_04193 [ORC2], UREG_01485 [ORC3], UREG_02262 [ORC4], UREG_04100 [ORC5], UREG_04637 [ORC6]).
UREG_03390 [ORC1] group binds UREG_03958 [MCM5] group (UREG_03958 [MCM5], UREG_07732 [MCM7], UREG_00964 [MCM4], UREG_00173 [MCM2], UREG_06543 [MCM3], UREG_00704 [MCM6]).
UREG_01083 [BUB1] activates UREG_07105 [CDC20] by phosphorylation.
UREG_07803 [CHEK2] inhibits UREG_04378 [RFX1_2_3], UREG_06294 [SSN6] and UREG_03146 [TUP1].
UREG_01100 [CDC28] acts indirectly on the complex of UREG_01891 [PHO85] + UREG_06596 [PCL1].
UREG_01100 [CDC28] activates UREG_07762 [CDC6] by phosphorylation.
UREG_01076 [MIH1] activates UREG_01100 [CDC28] by dephosphorylation.
UREG_01885 [ESP1] inhibits the complex of UREG_06355 [SMC3] + UREG_07680 [SMC1] + UREG_00954 [SCC1] + UREG_00394 [STAG1_2].
UREG_06733 [BUB2] inhibits UREG_04923 [TEM1].
UREG_05651 [PHO81] inhibits UREG_01891 [PHO85].
UREG_05651 [PHO81] is linked to Orthophosphate (relation type not given).
UREG_07150 [CDC45] binds UREG_03958 [MCM5] group.
The complex of UREG_01134 [DBF4] + UREG_06975 [CDC7] activates UREG_03958 [MCM5] group by phosphorylation.
The complex of UREG_04186 [SKP1]/UREG_04145 [RBX1] + UREG_01453 [MET30]/UREG_06359 [MET30] inhibits UREG_00889 [SWE1] by ubiquitination.
UREG_00889 [SWE1] inhibits the complex of UREG_01100 [CDC28] + UREG_05372 [CLB2] by phosphorylation.
The complex of UREG_01100 [CDC28] + UREG_05372 [CLB2] inhibits UREG_07466 [SWI5] by phosphorylation.
UREG_07466 [SWI5] induces expression of UREG_01891 [PHO85].
UREG_05212 [PRMT5] inhibits UREG_00889 [SWE1] by phosphorylation.
The complex of UREG_00544 [APC1] group + UREG_07672 [CDH1] inhibits UREG_05372 [CLB2] by ubiquitination.
UREG_06003 [DBF2] activates UREG_04589 [CDC14] by phosphorylation.
UREG_04589 [CDC14] activates UREG_07672 [CDH1] and UREG_07466 [SWI5] by dephosphorylation.

Genes
UREG_01100: cell division control protein 2 [K04563; EC 2.7.11.22]
UREG_00183: Mbp1 protein [K06647]
UREG_07762: hypothetical protein [K02213]
UREG_03390: hypothetical protein [K02603]
UREG_04193: hypothetical protein [K02604]
UREG_01485: hypothetical protein [K02605]
UREG_02262: hypothetical protein [K02606]
UREG_04100: hypothetical protein [K02607]
UREG_04637: hypothetical protein [K02608]
UREG_00173: DNA replication licensing factor mcm2 [K02540; EC 5.6.2.3]
UREG_06543: DNA replication licensing factor mcm3 [K02541; EC 5.6.2.3]
UREG_00964: vacuolar transporter chaperone 4 [K02212; EC 5.6.2.3]
UREG_03958: DNA replication licensing factor mcm5 [K02209; EC 5.6.2.3]
UREG_00704: DNA replication licensing factor mcm6 [K02542; EC 5.6.2.3]
UREG_07732: DNA replication licensing factor mcm7 [K02210; EC 5.6.2.3]
UREG_06975: hypothetical protein [K02214; EC 2.7.11.1]
UREG_01134: similar to G1/S regulator [K02309]
UREG_07150: hypothetical protein [K06628]
UREG_04511: MCMA protein [K12412]
UREG_05430: mitogen-activated protein kinase [K04371; EC 2.7.11.24]
UREG_00544: hypothetical protein [K03348]
UREG_00991: hypothetical protein [K03349]
UREG_00794: protein bimA [K03350]
UREG_02843: hypothetical protein [K03351]
UREG_00460: hypothetical protein [K03352]
UREG_03951: hypothetical protein [K03353]
UREG_03964: hypothetical protein [K03355]
UREG_02850: hypothetical protein [K03357]
UREG_07105: WD-repeat containing protein slp1 [K03363]
UREG_04186: S-phase kinase-associated protein 1A [K03094]
UREG_04145: RING-box protein 1 [K03868; EC 2.3.2.32]
UREG_02046: hypothetical protein [K03360]
UREG_05403: cell division control protein 4 [K03361]
UREG_06316: hypothetical protein [K03361]
UREG_06596: hypothetical protein [K06656]
UREG_01891: negative regulator of the PHO system [K06655; EC 2.7.11.22]
UREG_05651: hypothetical protein [K06653]
UREG_07696: hypothetical protein [K08866; EC 2.7.12.1]
UREG_07228: hypothetical protein [K06679]
UREG_06115: mitotic spindle checkpoint component mad2 [K02537]
UREG_01083: similar to spindle assembly checkpoint protein SLDA [K02178; EC 2.7.11.1]
UREG_05390: hypothetical protein [K02216; EC 2.7.11.1]
UREG_01885: hypothetical protein [K02365; EC 3.4.22.49]
UREG_02693: protein phosphatase PP2A regulatory subunit B [K04354]
UREG_04602: serine/threonine-protein phosphatase PP2A catalytic subunit [K04382; EC 3.1.3.16]
UREG_02031: protein phosphatase PP2A regulatory subunit A [K03456]
UREG_06733: cell division control protein 16 [K02179]
UREG_04923: septum-promoting GTP-binding protein 1 [K06682]
UREG_06003: serine/threonine-protein kinase sid2 [K06684; EC 2.7.11.-]
UREG_04589: hypothetical protein [K06639; EC 3.1.3.16, 3.1.3.48]
UREG_07466: hypothetical protein [K09202]
UREG_07672: hypothetical protein [K03364]
UREG_05372: G2/mitotic-specific cyclin-B [K23469]
UREG_01076: M-phase inducer phosphatase [K02555; EC 3.1.3.48]
UREG_00889: similar to protein kinase [K03114; EC 2.7.11.1]
UREG_01453: hypothetical protein [K10259]
UREG_06359: sulfur metabolite repression control protein [K10259]
UREG_00241: dual specificity tyrosine-phosphorylation regulated kinase 2 [K18669; EC 2.7.12.1]
UREG_05559: hypothetical protein [K18669; EC 2.7.12.1]
UREG_05212: similar to protein methyltransferase [K02516; EC 2.1.1.320]
UREG_00601: hypothetical protein [K02830; EC 3.1.11.2]
UREG_01442: hypothetical protein [K06662]
UREG_06136: hypothetical protein [K11272]
UREG_07803: similar to calcium/calmodulin-dependent protein kinase II alpha [K06641; EC 2.7.11.1]
UREG_04378: hypothetical protein [K09173]
UREG_06294: RCM-1 protein [K06665]
UREG_03146: transcriptional repressor rco-1 [K06666]
UREG_07680: hypothetical protein [K06636]
UREG_06355: chromosome segregation protein sudA [K06669]
UREG_00954: hypothetical protein [K06670]
UREG_00394: hypothetical protein [K06671]
UREG_02266: structural maintenance of chromosome 2 [K06674]
UREG_06204: similar to Smc4l1 protein [K06675]
UREG_07789: hypothetical protein [K06676]
UREG_06974: hypothetical protein [K06677]
UREG_03979: hypothetical protein [K06678]

Compounds on the reference map, across all species
Orthophosphate; 3',5'-Cyclic AMP

Related pathways
Ubiquitin mediated proteolysis
